Carbohydrate metabolism > oxidative pentose phosphate pathway > non-oxidative phase > transaldolase
Asparagus officinalis, MapMan bin assignment (PLAZA 5.0)

Identifier: 3.9.2.4
Parent bin: Carbohydrate metabolism > oxidative pentose phosphate pathway > non-oxidative phase

Genes assigned to this bin (2):
- evm.TU.AsparagusV1_02.1472.V1.1
- evm.TU.AsparagusV1_10.427.V1.1
